Lipid A biosynthesis in Aegicerativicinus sediminis SM2-F

Genome GCF_015476115.1 (Bacteroidota); 9 of 9 orthologous groups present.

- LpxA, Acyl-[acyl carrier protein]--UDP-N-acetylglucosamine O-acyltransferase (COG1043; EC 2.3.1.129): ISU00_RS15700 (WP_228851623.1, 261 aa)
- LpxC, UDP-3-O-acyl-N-acetylglucosamine deacetylase (COG0774; EC 3.5.1.108): ISU00_RS15705 (WP_228851624.1, 468 aa)
- LpxD, UDP-3-O-[3-hydroxymyristoyl] glucosamine N-acyltransferase (COG1044; EC 2.3.1.191): ISU00_RS15690 (WP_228851621.1, 319 aa), ISU00_RS15710 (WP_228851625.1, 342 aa)
- LpxB, Lipid A disaccharide synthetase (COG0763; EC 2.4.1.182): ISU00_RS10180 (WP_228850556.1, 372 aa)
- LpxK, Tetraacyldisaccharide-1-P 4'-kinase (Lipid A 4'-kinase) (COG1663; EC 2.7.1.130): ISU00_RS10705 (WP_228850652.1, 337 aa)
- KdsA, 3-deoxy-D-manno-octulosonic acid (KDO) 8-phosphate synthase (COG2877; EC 2.5.1.55): ISU00_RS01530 (WP_228852278.1, 272 aa)
- KdsB, CMP-2-keto-3-deoxyoctulosonic acid synthetase (COG1212; EC 2.7.7.38): ISU00_RS16920 (WP_228853753.1, 242 aa)
- KdtA, 3-deoxy-D-manno-octulosonic-acid transferase (COG1519; EC 2.4.99.12;EC 2.4.99.13): ISU00_RS02955 (WP_228852551.1, 410 aa)
- LpxP, Palmitoleoyl-ACP: Kdo2-lipid-IV acyltransferase (COG1560; EC 2.3.1.242): ISU00_RS14115 (WP_262892113.1, 326 aa)
